Organism: Cardamine hirsuta
Source: MapMan bin assignment (PLAZA 5.0)

Genes assigned to this bin (2):
- CARHR125190
- CARHR217570

MapMan bin: Protein biosynthesis > ribosome biogenesis > small ribosomal subunit (SSU) > SSU proteome > component RPS3
Identifier: 17.1.3.1.3
Parent bin: Protein biosynthesis > ribosome biogenesis > small ribosomal subunit (SSU) > SSU proteome
